Phosphate and sulfur in Bacillus ndiopicus
Subsystem of EMBL GEMs Bacillus ndiopicus, a genome-scale metabolic model of Bacillus ndiopicus. It holds 4 reactions and 2 genes.
The model file names no subsystems; reactions are grouped by the subsystem or pathway that their identifiers have in BiGG, VMH, KEGG or MetaCyc, so a group may be only a fragment of its pathway.

1. FMN dependent monooxygenase  butanesulfonate (FDMO2_1)
   O2 + Butanesulfonate + Flavin mononucleotide reduced → Butanal + FMN + H+ + H2O + Sulfite  (cytosol)

2. Sulfite reductase  NADPH2 (SULR_1), EC 1.8.1.2
   4 H+ + 3 NADPH + Sulfite → 3 H2O + Hydrogen sulfide + 3 NADP+  (cytosol)
   Genes: WP_042477375.1 or WP_042477377.1

3. FMN dependent monooxygenase  hexanesulfonate (FDMO3_1)
   O2 + Flavin mononucleotide reduced + Hexanesulfonate → FMN + H+ + H2O + Sulfite + Hexanal  (cytosol)

4. FMN dependent monooxygenase  taurine (FDMO4_1)
   O2 + Taurine + Flavin mononucleotide reduced → FMN + H+ + H2O + Sulfite + Aminoacetaldehyde  (cytosol)